EMBL GEMs Bacillus novalis FJAT 14227: Exchange and demand reactions
Organism: Bacillus novalis FJAT 14227
196 reactions.

Boundary reactions, extracellular space, both ways: D-Glucose; H2O; 2',3'-Cyclic AMP; 2',3'-Cyclic CMP; 2',3'-Cyclic GMP; 2',3'-Cyclic UMP; H+; 2 Hydroxymethyl phenol; 2-Phosphoglycolate; L-Leucine; 3'-AMP; 3'-cmp; 3'-GMP; 3 Hydroxyphenylacetic acid; 3-Methylbutanoic acid; L-alanine-D-glutamate-meso-2,6-diaminoheptanedioate; 3'-UMP; 4-Hydroxy-benzyl alcohol; L-Alanine; Chloride; Dextrin; L-Arabinose; 4-Aminobutanoate; Acetaldehyde; N-Acetyl-D-glucosamine; Acetate; Choline; Phosphate; Riboflavin; Ammonium; L-Malate; D-Alanyl-D-alanine; D-Alanine; L-Glutamine; Glycine; L-Serine; L-Threonine; L-Arginine; Allantoin; Cys-Gly; Maltose; Maltotriose; N-Acetyl-D-glucosamine(anhydrous)N-Acetylmuramic acid; D Arabinose; Fe3+; Arbutin; L-Lysine; L-Aspartate; L-Phenylalanine; Potassium; L-Proline; Beta-Alanine; Cellobiose; Methanol; Alpha Methyl D glucoside; Beta Methylglucoside; R R 2 3 Butanediol; Butanesulfonate; Butyrate (n-C4:0); Benzoate; Calcium; 1,5-Diaminopentane; Catechol; Choline sulfate; Magnesium; Mn2+; Co2+; Zinc; Succinate; Formate; Oxalate; CO2; P-Cresol; L-Carnitine; Cytosine; Cu2+; Cu+; O2; L-Glutamate; Cytidine; Decanoate (n-C10:0); Deoxycytidine; D-Lactate; Deoxyribose; D-Serine; D-Galacturonate; Ethanesulfonate; Ethanol; H2; Fe2+; Enterochelin; Fe-enterobactin; D-Fructose; Fumarate; D-Galactose; D Galactarate; D-Galactarate; Galactitol; Reduced glutathione; D-Gluconate; D Gluconate; D-Glucarate; D-Glucuronate; Beta-1,3/1,4-glucan (Barley, n=6, Glc beta1->3,4 Glc); Beta-1,3/1,4-glucan (Barley, n=4, Glc beta1->3,4 Glc); Glycerol 3-phosphate; D-Glyceraldehyde; Glycine betaine; Glycerol; Guanosine; Oxidized glutathione; Hydrogen peroxide; Guanine; Hydrogen sulfide; Protoheme; L-Histidine; 4-Hydroxyphenylacetate; Hydroquinone; Hypoxanthine; Hexanoate (n-C6:0); Taurine; L-Isoleucine; Isethionic acid; Lactose; L-Lactate; Laminaribiose; Maltoheptaose; D-Mannose; 2(alpha-D-Mannosyl)-D-glycerate; Two linked disacharide pentapeptide murein units (uncrosslinked, middle of chain); Two disacharide linked murein units, pentapeptide crosslinked tetrapeptide (A2pm->D-ala) (middle of chain); Two disacharide linked murein units, pentapeptide corsslinked tripeptide (A2pm->A2pm) (middle of chain); Three linked disacharide pentapeptide murein units (uncrosslinked, middle of chain); Three disacharide linked murein units (pentapeptide crosslinked tetrapeptide (A2pm->D-ala) tetrapeptide corsslinked tetrapeptide (A2pm->D-ala)) (middle of chain); Two disacharide linked murein units, tetrapeptide corsslinked tetrapeptide (A2pm->D-ala) (middle of chain); Three disacharide linked murein units (tetrapeptide crosslinked tetrapeptide (A2pm->D-ala) & tetrapeptide corsslinked tetrapeptide (A2pm->D-ala)) (middle of chain); Two linked disacharide pentapeptide and tetrapeptide murein units (uncrosslinked, middle of chain); Two linked disacharide tetrapeptide murein units (uncrosslinked, middle of chain); Two linked disacharide tetrapeptide and tripeptide murein units (uncrosslinked, middle of chain); Two linked disacharide pentapeptide and tripeptide murein units (uncrosslinked, middle of chain); Melibiose; L-Methionine; L Methionine S oxide; L methionine R oxide; D-Mannitol; Molybdate; Undecaprenyl-diphospho-N-acetylmuramoyl-(N-acetylglucosamine)-L-ala-D-glu-meso-2,6-diaminopimeloyl-D-ala-D-ala; Undecaprenyl diphosphate; Methanesulfonate; Nitrous oxide.

Boundary reactions, extracellular space, both ways: Nitrogen; Nitrite; UMP; Nitrate; Nitric oxide; Uridine; Octanoate (n-C8:0); L Ornithine; Phenylacetic acid; (R)-Pantothenate; Propionate (n-C3:0); Phenylpropanoate; L-Prolinylglycine; O-Phospho-L-serine; Putrescine; Pullulan (n=1200 repeat units, alpha-1,4 and alph-1,6 bounds); Pyruvate; Sulfate; Urate; L-Tryptophan; L-Tyrosine; L-Valine; Raffinose; Spermidine; Urea; D-Ribose; Salicin; Shikimate; Sulfite; Sulfur; Sucrose; Sulfoacetate; Thiamin; Thymidine; Toluene; Thiosulfate; Undecaprenyl phosphate; Uracil; Xanthine; Xylotriose; D-Xylose; Xylobiose.

Boundary reactions, cytosol, leaves the system: Bis-molybdopterin guanine dinucleotide; 4-hydroxy-5-methyl-3(2H)-furanone; Oxamate; Siroheme.